# Cationic antimicrobial peptide (CAMP) resistance - Oscillibacter hominis
KEGG pathway ohi01503
Organism: Oscillibacter hominis (Prokaryotes > Bacteria > Clostridia > Oscillibacter)
Genes are placed on KEGG's reference pathway by orthology. The organism may not use every step.
Only part of this genome's gene assignments is listed here.
Class: Human Diseases > Drug resistance: antimicrobial

## Genes
H8790_06150: N-acetylmuramoyl-L-alanine amidase [K01448; EC 3.5.1.28]
